Pectin degradation in Rouxiella aceris

Class: Glycan metabolism. Proteins placed by automatic annotation (unreviewed entries).

Sub-pathway: 2-dehydro-3-deoxy-D-gluconate from pectin
Step 4 of 5: 5-dehydro-4-deoxy-D-glucuronate isomerase (EC 5.3.1.17). Genes: kduI (GW590_18510, A0A848MS87)
  5-dehydro-4-deoxy-D-glucuronate = 3-deoxy-D-glycero-2,5-hexodiulosonate [RHEA:23896]
